L-isoleucine biosynthesis in Desulfosporosinus orientis DSM 765

Class: Amino-acid biosynthesis. Proteins placed by automatic annotation (unreviewed entries).

Sub-pathway: 2-oxobutanoate from L-threonine
Step 1 of 1: threonine ammonia-lyase (EC 4.3.1.19). Genes: Desor_0602 (G7WCI1)
  L-threonine = 2-oxobutanoate + NH4(+) [RHEA:22108]

Sub-pathway: 2-oxobutanoate from pyruvate
Step 1 of 3: (R)-citramalate synthase (EC 2.3.3.21). Genes: Desor_5223 (G7W9P1)
  pyruvate + acetyl-CoA + H2O = (3R)-citramalate + CoA + H(+) [RHEA:19045]

Sub-pathway: L-isoleucine from 2-oxobutanoate
Step 1 of 4: acetolactate synthase (EC 2.2.1.6). Genes: Desor_4026 (G7WFV3), Desor_4027 (G7WFV4), Desor_3544 (G7WH13), Desor_3545 (G7WH14)
  2 pyruvate + H(+) = (2S)-2-acetolactate + CO2 [RHEA:25249]
Step 2 of 4: ketol-acid reductoisomerase (NADP(+)) (EC 1.1.1.86); ketol-acid reductoisomerase [NAD(P)(+)] (EC 1.1.1.383). Genes: ilvC (Desor_3543, G7WH12)
  (2R)-2,3-dihydroxy-3-methylbutanoate + NADP(+) = (2S)-2-acetolactate + NADPH + H(+) [RHEA:22068]
  (2R,3R)-2,3-dihydroxy-3-methylpentanoate + NADP(+) = (S)-2-ethyl-2-hydroxy-3-oxobutanoate + NADPH + H(+) [RHEA:13493]
Step 3 of 4: dihydroxy-acid dehydratase (EC 4.2.1.9). Genes: Desor_3025 (G7WI99), Desor_3026 (G7WIA0)
  (2R)-2,3-dihydroxy-3-methylbutanoate = 3-methyl-2-oxobutanoate + H2O [RHEA:24809]
Step 3 of 4: dihydroxy-acid dehydratase (EC 4.2.1.9). Genes: ilvD (Desor_3561, G7WIG9)
  (2R,3R)-2,3-dihydroxy-3-methylpentanoate = (S)-3-methyl-2-oxopentanoate + H2O [RHEA:27694]
  (2R)-2,3-dihydroxy-3-methylbutanoate = 3-methyl-2-oxobutanoate + H2O [RHEA:24809]
Step 4 of 4: branched-chain-amino-acid transaminase (EC 2.6.1.42). Genes: ilvE (Desor_3546, G7WH15)
  L-leucine + 2-oxoglutarate = 4-methyl-2-oxopentanoate + L-glutamate [RHEA:18321]
  L-isoleucine + 2-oxoglutarate = (S)-3-methyl-2-oxopentanoate + L-glutamate [RHEA:24801]
  L-valine + 2-oxoglutarate = 3-methyl-2-oxobutanoate + L-glutamate [RHEA:24813]
Step 4 of 4: branched-chain-amino-acid transaminase (EC 2.6.1.42). Genes: Desor_1461 (G7WAQ7)
  L-isoleucine + 2-oxoglutarate = (S)-3-methyl-2-oxopentanoate + L-glutamate [RHEA:24801]
  L-leucine + 2-oxoglutarate = 4-methyl-2-oxopentanoate + L-glutamate [RHEA:18321]
  L-valine + 2-oxoglutarate = 3-methyl-2-oxobutanoate + L-glutamate [RHEA:24813]
